A KEGG organism pathway
Organism: Fulvivirga maritima (Prokaryotes > Bacteria > Bacteroidota > Fulvivirga)
Genes are placed on KEGG's reference pathway by orthology. The organism may not use every step.

## Genes
- LVD15_09360: 5-formyltetrahydrofolate cyclo-ligase [K01934; EC 6.3.3.2]
- LVD15_14085: dihydrofolate reductase [K00287; EC 1.5.1.3]
- thyA (LVD15_18585): thymidylate synthase [K00560; EC 2.1.1.45]
- metH (LVD15_22535): methionine synthase [K00548; EC 2.1.1.13]

The pathway described above: Folate transport and metabolism - Fulvivirga maritima
KEGG pathway fmm04981
Class: Organismal Systems > Digestive system
